A KEGG organism pathway
Organism: Haemophilus parainfluenzae (Prokaryotes > Bacteria > other Gammaproteobacteria > Haemophilus)
Projected from a reference pathway through KEGG orthologs, so not all of it need apply to this organism.

## Reaction sequence 1
Step 1: Sedoheptulose 7-phosphate <=> D-glycero-beta-D-manno-Heptose 7-phosphate (R05645, EC 5.3.1.28). Catalysed by D-sedoheptulose 7-phosphate isomerase: PARA_12250.
Step 2: D-glycero-beta-D-manno-Heptose 7-phosphate => D-glycero-beta-D-manno-Heptose 1,7-bisphosphate. ATP + D-glycero-beta-D-manno-Heptose 7-phosphate <=> ADP + D-glycero-beta-D-manno-Heptose 1,7-bisphosphate (R05646, EC 2.7.1.167). Catalysed by D-beta-D-heptose 7-phosphate kinase / D-beta-D-heptose 1-phosphate adenosyltransferase: PARA_18860.
Step 3: D-glycero-beta-D-manno-Heptose 1,7-bisphosphate => D-glycero-beta-D-manno-Heptose 1-phosphate. D-glycero-beta-D-manno-Heptose 1,7-bisphosphate + H2O <=> D-glycero-beta-D-manno-Heptose 1-phosphate + Orthophosphate (R05647, EC 3.1.3.82). Catalysed by D-glycero-D-manno-heptose 1,7-bisphosphate phosphatase: PARA_08320.
Step 4: D-glycero-beta-D-manno-Heptose 1-phosphate => ADP-D-glycero-beta-D-manno-heptose. ATP + D-glycero-beta-D-manno-Heptose 1-phosphate <=> Diphosphate + ADP-D-glycero-beta-D-manno-heptose (R05644, EC 2.7.7.70). Catalysed by D-beta-D-heptose 7-phosphate kinase / D-beta-D-heptose 1-phosphate adenosyltransferase: PARA_18860.
Step 5: ADP-D-glycero-beta-D-manno-heptose <=> ADP-L-glycero-beta-D-manno-heptose (R05176, EC 5.1.3.20). Catalysed by ADP-L-glycero-D-manno-heptose 6-epimerase: PARA_03860.

## Reaction sequence 2
Step 1: D-Ribulose 5-phosphate <=> D-Arabinose 5-phosphate. D-Arabinose 5-phosphate <=> D-Ribulose 5-phosphate (R01530, EC 5.3.1.13). Catalysed by arabinose-5-phosphate isomerase: PARA_14340.
Step 2: D-Arabinose 5-phosphate => 3-Deoxy-D-manno-octulosonate 8-phosphate. 3-Deoxy-D-manno-octulosonate 8-phosphate + Orthophosphate <=> Phosphoenolpyruvate + D-Arabinose 5-phosphate + H2O (R03254, EC 2.5.1.55). Catalysed by 2-dehydro-3-deoxyphosphooctonate aldolase (KDO 8-P synthase): PARA_14490.
Step 3: 3-Deoxy-D-manno-octulosonate 8-phosphate => 3-Deoxy-D-manno-octulosonate. 3-Deoxy-D-manno-octulosonate 8-phosphate + H2O <=> 3-Deoxy-D-manno-octulosonate + Orthophosphate (R03350, EC 3.1.3.45). Catalysed by 3-deoxy-D-manno-octulosonate 8-phosphate phosphatase (KDO 8-P phosphatase): PARA_14330.
Step 4: 3-Deoxy-D-manno-octulosonate => CMP-3-deoxy-D-manno-octulosonate. CTP + 3-Deoxy-D-manno-octulosonate <=> Diphosphate + CMP-3-deoxy-D-manno-octulosonate (R03351, EC 2.7.7.38). Catalysed by 3-deoxy-manno-octulosonate cytidylyltransferase (CMP-KDO synthetase): PARA_13470.

## Reaction sequence 3
Step 1: UDP-N-acetyl-alpha-D-glucosamine => N-Acetyl-D-mannosamine. UDP-N-acetyl-alpha-D-glucosamine + H2O <=> N-Acetyl-D-mannosamine + UDP (R00414, EC 3.2.1.183). Catalysed by UDP-N-acetylglucosamine 2-epimerase (hydrolysing): nnaA (PARA_02830).
Step 2: N-Acetyl-D-mannosamine => N-Acetylneuraminate. N-Acetylneuraminate + Orthophosphate <=> N-Acetyl-D-mannosamine + Phosphoenolpyruvate + H2O (R01804, EC 2.5.1.56). Catalysed by N-acetylneuraminate synthase: nnaB (PARA_02850).
Step 3: N-Acetylneuraminate <=> CMP-N-acetylneuraminate. CTP + N-Acetylneuraminate <=> Diphosphate + CMP-N-acetylneuraminate (R01117, EC 2.7.7.43). Catalysed by N-acylneuraminate cytidylyltransferase: nnaC (PARA_02840).

## Reaction sequence 4 (genes listed for only part of it)
Step 1: Sedoheptulose 7-phosphate <=> D-glycero-alpha-D-manno-Heptose 7-phosphate (R09769, EC 5.3.1.28). Catalysed by D-sedoheptulose 7-phosphate isomerase: PARA_12250.
Step 2: D-glycero-alpha-D-manno-Heptose 7-phosphate => D-glycero-alpha-D-manno-Heptose 1,7-bisphosphate. Reaction R09770. No gene is listed for this step.
Step 3: D-glycero-alpha-D-manno-Heptose 1,7-bisphosphate => D-glycero-alpha-D-manno-Heptose 1-phosphate. D-glycero-alpha-D-manno-Heptose 1,7-bisphosphate + H2O <=> D-glycero-alpha-D-manno-Heptose 1-phosphate + Orthophosphate (R09771, EC 3.1.3.83). Catalysed by D-glycero-D-manno-heptose 1,7-bisphosphate phosphatase: PARA_08320.
Step 4: D-glycero-alpha-D-manno-Heptose 1-phosphate => GDP-D-glycero-alpha-D-manno-heptose. Reaction R09772. No gene is listed for this step.

## Further reactions
UDP-N-acetyl-alpha-D-glucosamine => UDP-2-acetamido-4-dehydro-2,6-dideoxyglucose. UDP-N-acetyl-alpha-D-glucosamine <=> UDP-2-acetamido-4-dehydro-2,6-dideoxyglucose + H2O (R10266, EC 4.2.1.135). Catalysed by UDP-N-acetylglucosamine 4,6-dehydratase: wbfY (PARA_02740).
N-Acetyl-D-mannosamine => N-Acetyl-D-mannosamine 6-phosphate. ATP + N-Acetyl-D-mannosamine <=> ADP + N-Acetyl-D-mannosamine 6-phosphate (R02705, EC 2.7.1.60). Catalysed by N-acylmannosamine kinase: PARA_00660.
N-Acetyl-D-mannosamine 6-phosphate <=> N-Acetylneuraminate 9-phosphate. N-Acetylneuraminate 9-phosphate + Orthophosphate <=> N-Acetyl-D-mannosamine 6-phosphate + Phosphoenolpyruvate + H2O (R04435, EC 2.5.1.56). Catalysed by N-acetylneuraminate synthase: nnaB.
dTDP-glucose => dTDP-4-oxo-6-deoxy-D-glucose. dTDP-glucose <=> dTDP-4-oxo-6-deoxy-D-glucose + H2O (R06513, EC 4.2.1.46). Catalysed by dTDP-glucose 4,6-dehydratase: rffG (PARA_02720).
N-Glycoloyl-neuraminate <=> CMP-N-glycoloylneuraminate. CTP + N-Glycoloyl-neuraminate <=> Diphosphate + CMP-N-glycoloylneuraminate (R04215, EC 2.7.7.43). Catalysed by N-acylneuraminate cytidylyltransferase: nnaC.
N-Acetylneuraminate => N-Acetyl-D-mannosamine. N-Acetylneuraminate <=> N-Acetyl-D-mannosamine + Pyruvate (R01811, EC 4.1.3.3). Catalysed by N-acetylneuraminate lyase: PARA_00640.
D-Glucose 1-phosphate <=> UDP-glucose. UTP + D-Glucose 1-phosphate <=> Diphosphate + UDP-glucose (R00289, EC 2.7.7.9). Catalysed by UTP--glucose-1-phosphate uridylyltransferase: PARA_10330.
N-Acetyl-alpha-D-glucosamine 1-phosphate => UDP-N-acetyl-alpha-D-glucosamine. UTP + N-Acetyl-alpha-D-glucosamine 1-phosphate <=> Diphosphate + UDP-N-acetyl-alpha-D-glucosamine (R00416, EC 2.7.7.23). Catalysed by bifunctional UDP-N-acetylglucosamine pyrophosphorylase / glucosamine-1-phosphate N-acetyltransferase: PARA_03140.

The pathway described above: O-Antigen nucleotide sugar biosynthesis - Haemophilus parainfluenzae
KEGG pathway hpr00541
Class: Metabolism > Glycan biosynthesis and metabolism

## Modules complete in this genome
CMP-KDO biosynthesis, ribulose-5P => CMP-KDO (M00063)
ADP-LDmanHep biosynthesis, sedoheptulose-7P => ADP-LDmanHep (M00064)
CMP-Neu5Ac biosynthesis, bacteria, UDP-GlcNAc => CMP-Neu5Ac (M00922)
